# Amino acid metabolism > degradation > aromatic amino acid

Organism: Chara braunii
Source: MapMan bin assignment (PLAZA 5.0)

Amino acid metabolism > degradation > aromatic amino acid > aromatic amino acid decarboxylase (1):
CBR_g36295

Amino acid metabolism > degradation > aromatic amino acid > tyrosine (4):
CBR_g46703, CBR_g49989, CBR_g49991, CBR_g1016

Identifier: 4.2.8
Parent bin: Amino acid metabolism > degradation
Child terms with annotated genes: Amino acid metabolism > degradation > aromatic amino acid > aromatic amino acid decarboxylase (1); Amino acid metabolism > degradation > aromatic amino acid > tyrosine (4)
